UDP-alpha-D-xylose biosynthesis in Rubrivirga marina

Class: Nucleotide-sugar biosynthesis. Proteins placed by automatic annotation (unreviewed entries).

Other members. Genes: BSZ37_21040 (A0A271ISQ7), BSZ37_05530 (A0A271IYA0), BSZ37_16460 (A0A271J3R0)
